# ABC transporters - Augochlora pura
KEGG pathway apur02010
Organism: Augochlora pura (Eukaryotes > Animals > Insects > Hymenoptera)
Genes are placed on KEGG's reference pathway by orthology. The organism may not use every step.
Only part of this genome's gene assignments is listed here.
Class: Environmental Information Processing > Membrane transport

The ATP-binding cassette (ABC) transporters form one of the largest known protein families, and are widespread in bacteria, archaea, and eukaryotes. They couple ATP hydrolysis to active transport of a wide variety of substrates such as ions, sugars, lipids, sterols, peptides, proteins, and drugs. The structure of a prokaryotic ABC transporter usually consists of three components; typically two integral membrane proteins each having six transmembrane segments, two peripheral proteins that bind and hydrolyze ATP, and a periplasmic (or lipoprotein) substrate-binding protein. Many of the genes for the three components form operons as in fact observed in many bacterial and archaeal genomes. On the other hand, in a typical eukaryotic ABC transporter, the membrane spanning protein and the ATP-binding protein are fused, forming a multi-domain protein with the membrane-spanning domain (MSD) and the nucleotide-binding domain (NBD).

Genes
Mdr49 (144476537): ATP-binding cassette, subfamily B (MDR/TAP), member 1 [K05658; EC 7.6.2.2]
Hmt-1 (144468488): ATP-binding cassette, subfamily B (MDR/TAP), member 6 [K05661]
Abcb7 (144471771): ATP-binding cassette, subfamily B (MDR/TAP), member 7 [K05662]
Mrp (144469899): ATP-binding cassette, subfamily C (CFTR/MRP), member 1 [K05665; EC 7.6.2.3]
Abcd (144473190): ATP-binding cassette, subfamily D (ALD), member 2 [K05676; EC 7.6.2.4]
Pmp70 (144473217): ATP-binding cassette, subfamily D (ALD), member 3 [K05677; EC 7.6.2.4]
